L-lysine biosynthesis via AAA pathway in Nitrosarchaeum koreense MY1

Class: Amino-acid biosynthesis. Proteins placed by automatic annotation (unreviewed entries).

Sub-pathway: L-lysine from L-alpha-aminoadipate (Thermus route)
Step 2 of 5: [amino-group carrier protein]-L-2-aminoadipate 6-kinase (EC 2.7.2.17); [amino-group carrier protein]-L-glutamate 6-kinase (EC 2.7.2.19). Genes: lysZ (MY1_1444, F9CZ42)
  [amino-group carrier protein]-C-terminal-N-(1,4-dicarboxybutan-1-yl)-L-glutamine + ATP = [amino-group carrier protein]-C-terminal-N-(1-carboxy-5-phosphooxy-5-oxopentan-1-yl)-L-glutamine + ADP [RHEA:41944]
  [amino-group carrier protein]-C-terminal-gamma-(L-glutamyl)-L-glutamate + ATP = [amino-group carrier protein]-C-terminal-gamma-(5-phospho-L-glutamyl)-L-glutamate + ADP [RHEA:52632]
Step 3 of 5: [amino-group carrier protein]-6-phospho-L-2-aminoadipate reductase (EC 1.2.1.103); [amino-group carrier protein]-5-phospho-L-glutamate reductase (EC 1.2.1.106). Genes: lysY (MY1_1443, F9CZ41)
  [amino-group carrier protein]-C-terminal-N-(1-carboxy-5-oxopentan-1-yl)-L-glutamine + phosphate + NADP(+) = [amino-group carrier protein]-C-terminal-N-(1-carboxy-5-phosphooxy-5-oxopentan-1-yl)-L-glutamine + NADPH + H(+) [RHEA:41948]
  [amino-group carrier protein]-C-terminal-gamma-(L-glutamyl-5-semialdehyde)-L-glutamate + phosphate + NADP(+) = [amino-group carrier protein]-C-terminal-gamma-(5-phospho-L-glutamyl)-L-glutamate + NADPH + H(+) [RHEA:52668]
Step 4 of 5: [amino group carrier protein]-gamma-(L-lysyl)-L-glutamate aminotransferase (EC 2.6.1.118); [amino-group carrier protein]-gamma-(L-ornithyl)-L-glutamate aminotransferase (EC 2.6.1.124). Genes: lysJ (MY1_1445, F9CZ43)
  [amino-group carrier protein]-C-terminal-gamma-(L-lysyl)-L-glutamate + 2-oxoglutarate = [amino-group carrier protein]-C-terminal-N-(1-carboxy-5-oxopentan-1-yl)-L-glutamine + L-glutamate [RHEA:41952]
  [amino-group carrier protein]-C-terminal-gamma-(L-ornithyl)-L-glutamate + 2-oxoglutarate = [amino-group carrier protein]-C-terminal-gamma-(L-glutamyl-5-semialdehyde)-L-glutamate + L-glutamate [RHEA:52672]
Step 5 of 5: [amino group carrier protein]-lysine hydrolase (EC 3.5.1.130); [amino group carrier protein]-ornithine hydrolase (EC 3.5.1.132). Genes: lysK (MY1_1450, F9CZ48)
  [amino-group carrier protein]-C-terminal-gamma-(L-lysyl)-L-glutamate + H2O = [amino-group carrier protein]-C-terminal-L-glutamate + L-lysine [RHEA:48684]
  [amino-group carrier protein]-C-terminal-gamma-(L-ornithyl)-L-glutamate + H2O = [amino-group carrier protein]-C-terminal-L-glutamate + L-ornithine [RHEA:52676]
